A KEGG organism pathway
Organism: Salipiger profundus (Prokaryotes > Bacteria > Alphaproteobacteria > Salipiger)
Projected from a reference pathway through KEGG orthologs, so not all of it need apply to this organism.

## Reaction sequence 1
1) Acetyl-CoA + Oxaloacetate <=> Citrate. Citrate + CoA <=> Acetyl-CoA + H2O + Oxaloacetate (R00351, EC 2.3.3.1). Catalysed by citrate synthase: Ga0080559_TMP4253.
2) Citrate <=> Isocitrate. Citrate <=> cis-Aconitate + H2O (R01325, EC 4.2.1.3). Catalysed by aconitate hydratase A / 2-methylisocitrate dehydratase: Ga0080559_TMP3402. Then: Isocitrate <=> cis-Aconitate + H2O (R01900, EC 4.2.1.3). Catalysed by aconitate hydratase A / 2-methylisocitrate dehydratase: Ga0080559_TMP3402. Alternatively: Citrate <=> Isocitrate (R01324, EC 4.2.1.3). Catalysed by aconitate hydratase A / 2-methylisocitrate dehydratase: Ga0080559_TMP3402.
3) Isocitrate => 2-Oxoglutarate. Isocitrate + NADP+ <=> Oxalosuccinate + NADPH + H+ (R01899, EC 1.1.1.42). Catalysed by isocitrate dehydrogenase: Ga0080559_TMP1750, Ga0080559_TMP3544. Then: Oxalosuccinate <=> 2-Oxoglutarate + CO2 (R00268, EC 1.1.1.42). Catalysed by isocitrate dehydrogenase: Ga0080559_TMP1750, Ga0080559_TMP3544. Alternatively: Isocitrate + NADP+ <=> 2-Oxoglutarate + CO2 + NADPH + H+ (R00267, EC 1.1.1.42). Catalysed by isocitrate dehydrogenase: Ga0080559_TMP1750, Ga0080559_TMP3544.
4) 2-Oxoglutarate + Enzyme N6-(lipoyl)lysine => [Dihydrolipoyllysine-residue succinyltransferase] S-succinyldihydrolipoyllysine. 2-Oxoglutarate + Thiamin diphosphate <=> 3-Carboxy-1-hydroxypropyl-ThPP + CO2 (R00621, EC 1.2.4.2). Catalysed by 2-oxoglutarate dehydrogenase E1 component: Ga0080559_TMP1144. Then: 3-Carboxy-1-hydroxypropyl-ThPP + Enzyme N6-(lipoyl)lysine <=> [Dihydrolipoyllysine-residue succinyltransferase] S-succinyldihydrolipoyllysine + Thiamin diphosphate (R03316, EC 1.2.4.2). Catalysed by 2-oxoglutarate dehydrogenase E1 component: Ga0080559_TMP1144. Alternatively: 2-Oxoglutarate + Enzyme N6-(lipoyl)lysine <=> [Dihydrolipoyllysine-residue succinyltransferase] S-succinyldihydrolipoyllysine + CO2 (R01700, EC 1.2.4.2). Catalysed by 2-oxoglutarate dehydrogenase E1 component: Ga0080559_TMP1144.
5) [Dihydrolipoyllysine-residue succinyltransferase] S-succinyldihydrolipoyllysine <=> Succinyl-CoA + Enzyme N6-(dihydrolipoyl)lysine. Succinyl-CoA + Enzyme N6-(dihydrolipoyl)lysine <=> CoA + [Dihydrolipoyllysine-residue succinyltransferase] S-succinyldihydrolipoyllysine (R02570, EC 2.3.1.61). Catalysed by 2-oxoglutarate dehydrogenase E2 component (dihydrolipoamide succinyltransferase): Ga0080559_TMP1145.
6) Enzyme N6-(dihydrolipoyl)lysine <=> Enzyme N6-(lipoyl)lysine. Enzyme N6-(dihydrolipoyl)lysine + NAD+ <=> Enzyme N6-(lipoyl)lysine + NADH + H+ (R07618, EC 1.8.1.4). Catalysed by dihydrolipoyl dehydrogenase: Ga0080559_TMP1150, Ga0080559_TMP1691, Ga0080559_TMP4733.
7) Succinyl-CoA <=> Succinate. ATP + Succinate + CoA <=> ADP + Orthophosphate + Succinyl-CoA (R00405, EC 6.2.1.5). Catalysed by succinyl-CoA synthetase alpha subunit: Ga0080559_TMP1143; succinyl-CoA synthetase beta subunit: Ga0080559_TMP1141. Alternatively: Succinyl-CoA + Acetate <=> Acetyl-CoA + Succinate (R10343, EC 2.8.3.18). Catalysed by succinyl-CoA:acetate CoA-transferase: Ga0080559_TMP2908.
8) Succinate <=> Fumarate. Quinone + Succinate <=> Hydroquinone + Fumarate (R02164, EC 1.3.5.1). Catalysed by succinate dehydrogenase flavoprotein subunit: Ga0080559_TMP1128; succinate dehydrogenase iron-sulfur subunit: Ga0080559_TMP1124; succinate dehydrogenase cytochrome b subunit: Ga0080559_TMP1130; succinate dehydrogenase membrane anchor subunit: Ga0080559_TMP1129.
9) Fumarate <=> (S)-Malate. (S)-Malate <=> Fumarate + H2O (R01082, EC 4.2.1.2). Catalysed by fumarate hydratase, class II: Ga0080559_TMP3793.
10) (S)-Malate <=> Oxaloacetate. (S)-Malate + NAD+ <=> Oxaloacetate + NADH + H+ (R00342, EC 1.1.1.37). Catalysed by malate dehydrogenase: Ga0080559_TMP1139.

## Reaction sequence 2
1) Pyruvate + Thiamin diphosphate => 2-(alpha-Hydroxyethyl)thiamine diphosphate. Pyruvate + Thiamin diphosphate <=> 2-(alpha-Hydroxyethyl)thiamine diphosphate + CO2 (R00014, EC 1.2.4.1). Catalysed by pyruvate dehydrogenase E1 component subunit alpha: Ga0080559_TMP605; pyruvate dehydrogenase E1 component subunit beta: Ga0080559_TMP606.
2) 2-(alpha-Hydroxyethyl)thiamine diphosphate + Enzyme N6-(lipoyl)lysine <=> [Dihydrolipoyllysine-residue acetyltransferase] S-acetyldihydrolipoyllysine + Thiamin diphosphate (R03270, EC 1.2.4.1). Catalysed by pyruvate dehydrogenase E1 component subunit alpha: Ga0080559_TMP605; pyruvate dehydrogenase E1 component subunit beta: Ga0080559_TMP606.
3) [Dihydrolipoyllysine-residue acetyltransferase] S-acetyldihydrolipoyllysine <=> Acetyl-CoA + Enzyme N6-(dihydrolipoyl)lysine. Acetyl-CoA + Enzyme N6-(dihydrolipoyl)lysine <=> CoA + [Dihydrolipoyllysine-residue acetyltransferase] S-acetyldihydrolipoyllysine (R02569, EC 2.3.1.12). Catalysed by pyruvate dehydrogenase E2 component (dihydrolipoyllysine-residue acetyltransferase): Ga0080559_TMP608.
  Alternative to steps 1-3: Pyruvate => Acetyl-CoA. Pyruvate + CoA + NAD+ <=> Acetyl-CoA + CO2 + NADH + H+ (R00209, EC 1.2.1.104). Catalysed by pyruvate dehydrogenase E1 component subunit alpha: Ga0080559_TMP605; pyruvate dehydrogenase E1 component subunit beta: Ga0080559_TMP606; dihydrolipoyl dehydrogenase: Ga0080559_TMP1150, Ga0080559_TMP1691, Ga0080559_TMP4733; pyruvate dehydrogenase E2 component (dihydrolipoyllysine-residue acetyltransferase): Ga0080559_TMP608.
4) Enzyme N6-(dihydrolipoyl)lysine <=> Enzyme N6-(lipoyl)lysine. Reaction R07618 (Ga0080559_TMP1150, Ga0080559_TMP1691, Ga0080559_TMP4733), as in step 6 of reaction sequence 1.

## Further reactions
  Oxaloacetate => Phosphoenolpyruvate. ATP + Oxaloacetate <=> ADP + Phosphoenolpyruvate + CO2 (R00341, EC 4.1.1.49). Catalysed by phosphoenolpyruvate carboxykinase (ATP): Ga0080559_TMP2650.
  Pyruvate => Oxaloacetate. ATP + Pyruvate + HCO3- <=> ADP + Orthophosphate + Oxaloacetate (R00344, EC 6.4.1.1). Catalysed by pyruvate carboxylase: Ga0080559_TMP727.

## Compounds on the reference map, across all species
Pyruvate; Acetyl-CoA; 2-Oxoglutarate; Oxaloacetate; Succinate; Thiamin diphosphate; Phosphoenolpyruvate; Succinyl-CoA; Fumarate; (S)-Malate; Citrate; Isocitrate; cis-Aconitate; 2-(alpha-Hydroxyethyl)thiamine diphosphate; Oxalosuccinate; 3-Carboxy-1-hydroxypropyl-ThPP; Enzyme N6-(lipoyl)lysine; Enzyme N6-(dihydrolipoyl)lysine; [Dihydrolipoyllysine-residue succinyltransferase] S-succinyldihydrolipoyllysine; [Dihydrolipoyllysine-residue acetyltransferase] S-acetyldihydrolipoyllysine

Name of this pathway: Citrate cycle (TCA cycle) - Salipiger profundus
KEGG pathway tpro00020
Class: Metabolism > Carbohydrate metabolism

The citrate cycle (TCA cycle, Krebs cycle) is an important aerobic pathway for the final steps of the oxidation of carbohydrates and fatty acids. The cycle starts with acetyl-CoA, the activated form of acetate, derived from glycolysis and pyruvate oxidation for carbohydrates and from beta oxidation of fatty acids. The two-carbon acetyl group in acetyl-CoA is transferred to the four-carbon compound of oxaloacetate to form the six-carbon compound of citrate. In a series of reactions two carbons in citrate are oxidized to CO2 and the reaction pathway supplies NADH for use in the oxidative phosphorylation and other metabolic processes. The pathway also supplies important precursor metabolites including 2-oxoglutarate. At the end of the cycle the remaining four-carbon part is transformed back to oxaloacetate. According to the genome sequence data, many organisms seem to lack genes for the full cycle, but contain genes for specific segments.

## Modules complete in this genome
  Citrate cycle, first carbon oxidation, oxaloacetate => 2-oxoglutarate (M00010)
  Citrate cycle, second carbon oxidation, 2-oxoglutarate => oxaloacetate (M00011)
  Gluconeogenesis, oxaloacetate => fructose-6P (M00003)
  Citrate cycle (TCA cycle, Krebs cycle) (M00009)
  Pyruvate oxidation, pyruvate => acetyl-CoA (M00307)

## Related pathways
  Glycolysis / Gluconeogenesis; Ascorbate and aldarate metabolism; Fatty acid biosynthesis; Fatty acid degradation; Oxidative phosphorylation; Arginine biosynthesis; Alanine, aspartate and glutamate metabolism; Valine, leucine and isoleucine degradation; Tyrosine metabolism; D-Amino acid metabolism; Glyoxylate and dicarboxylate metabolism
